Organism: Anaerovibrio slackiae. Proteins placed by automatic annotation (unreviewed entries).

Sub-pathway: N(1)-(5-phospho-D-ribosyl)glycinamide from 5-phospho-alpha-D-ribose 1-diphosphate
Step 1 of 2: amidophosphoribosyltransferase (EC 2.4.2.14). Genes: purF (FYJ84_11125, A0A6I2UDC5)
  5-phospho-beta-D-ribosylamine + L-glutamate + diphosphate = 5-phospho-alpha-D-ribose 1-diphosphate + L-glutamine + H2O [RHEA:14905]
Step 2 of 2: phosphoribosylamine--glycine ligase (EC 6.3.4.13). Genes: purD (FYJ84_11145, A0A6I2UFM4)
  5-phospho-beta-D-ribosylamine + glycine + ATP = N(1)-(5-phospho-beta-D-ribosyl)glycinamide + ADP + phosphate + H(+) [RHEA:17453]

Sub-pathway: N(2)-formyl-N(1)-(5-phospho-D-ribosyl)glycinamide from N(1)-(5-phospho-D-ribosyl)glycinamide (10-formyl THF route)
Step 1 of 1: phosphoribosylglycinamide formyltransferase 1 (EC 2.1.2.2). Genes: purN (FYJ84_11135, A0A6I2UIH9)
  N(1)-(5-phospho-beta-D-ribosyl)glycinamide + (6R)-10-formyltetrahydrofolate = N(2)-formyl-N(1)-(5-phospho-beta-D-ribosyl)glycinamide + (6S)-5,6,7,8-tetrahydrofolate + H(+) [RHEA:15053]

Sub-pathway: 5-amino-1-(5-phospho-D-ribosyl)imidazole from N(2)-formyl-N(1)-(5-phospho-D-ribosyl)glycinamide
Step 2 of 2: phosphoribosylformylglycinamidine cyclo-ligase (EC 6.3.3.1). Genes: purM (FYJ84_11130, A0A6I2UIY5)
  2-formamido-N(1)-(5-O-phospho-beta-D-ribosyl)acetamidine + ATP = 5-amino-1-(5-phospho-beta-D-ribosyl)imidazole + ADP + phosphate + H(+) [RHEA:23032]

Sub-pathway: 5-amino-1-(5-phospho-D-ribosyl)imidazole-4-carboxylate from 5-amino-1-(5-phospho-D-ribosyl)imidazole (N5-CAIR route)
Step 2 of 2: 5-(carboxyamino)imidazole ribonucleotide mutase (EC 5.4.99.18). Genes: purE (FYJ84_11120, A0A6I2UKH2)
  5-carboxyamino-1-(5-phospho-D-ribosyl)imidazole + H(+) = 5-amino-1-(5-phospho-D-ribosyl)imidazole-4-carboxylate [RHEA:13193]

Sub-pathway: 5-amino-1-(5-phospho-D-ribosyl)imidazole-4-carboxamide from 5-amino-1-(5-phospho-D-ribosyl)imidazole-4-carboxylate
Step 1 of 2: phosphoribosylaminoimidazolesuccinocarboxamide synthase (EC 6.3.2.6). Genes: purC (FYJ84_11500, A0A6I2UJ50)
  5-amino-1-(5-phospho-D-ribosyl)imidazole-4-carboxylate + L-aspartate + ATP = (2S)-2-[5-amino-1-(5-phospho-beta-D-ribosyl)imidazole-4-carboxamido]succinate + ADP + phosphate + 2 H(+) [RHEA:22628]
Step 2 of 2: adenylosuccinate lyase (EC 4.3.2.2). Genes: FYJ84_01595 (A0A6I2U8E2)
  N(6)-(1,2-dicarboxyethyl)-AMP = fumarate + AMP [RHEA:16853]
  (2S)-2-[5-amino-1-(5-phospho-beta-D-ribosyl)imidazole-4-carboxamido]succinate = 5-amino-1-(5-phospho-beta-D-ribosyl)imidazole-4-carboxamide + fumarate [RHEA:23920]

Pathway: IMP biosynthesis via de novo pathway (purine metabolism) in Anaerovibrio slackiae.
